Lysine degradation - Remersonia thermophila
KEGG pathway rthe00310
Organism: Remersonia thermophila (Eukaryotes > Fungi > Ascomycetes > Sordariomycetes)
Projected from a reference pathway through KEGG orthologs, so not all of it need apply to this organism.
Class: Metabolism > Amino acid metabolism

[Reactions]
- 5-Oxopentanoate <=> Glutarate. 5-Oxopentanoate + NAD+ + H2O <=> Glutarate + NADH + H+ (R02401, EC 1.2.1.20). Catalysed by succinate-semialdehyde dehydrogenase / glutarate-semialdehyde dehydrogenase: VTJ83DRAFT_220 (98123088).
- Glutaryl-CoA => Crotonoyl-CoA. Glutaryl-CoA + Electron-transferring flavoprotein <=> Crotonoyl-CoA + Reduced electron-transferring flavoprotein + CO2 (R02488, EC 1.3.8.6). Catalysed by glutaryl-CoA dehydrogenase: VTJ83DRAFT_3154 (98124145).
- Crotonoyl-CoA => (S)-3-Hydroxybutanoyl-CoA. (S)-3-Hydroxybutanoyl-CoA <=> Crotonoyl-CoA + H2O (R03026, EC 4.2.1.17). Catalysed by enoyl-CoA hydratase: VTJ83DRAFT_1192 (98121968).
- Acetoacetyl-CoA => Acetyl-CoA. 2 Acetyl-CoA <=> CoA + Acetoacetyl-CoA (R00238, EC 2.3.1.9). Catalysed by acetyl-CoA C-acetyltransferase: VTJ83DRAFT_5057 (98126259), VTJ83DRAFT_617 (98127495).
- [Dihydrolipoyllysine-residue succinyltransferase] S-glutaryldihydrolipoyllysine => Glutaryl-CoA. Glutaryl-CoA + Enzyme N6-(dihydrolipoyl)lysine <=> CoA + [Dihydrolipoyllysine-residue succinyltransferase] S-glutaryldihydrolipoyllysine (R02571, EC 2.3.1.61). Catalysed by 2-oxoglutarate dehydrogenase E2 component (dihydrolipoamide succinyltransferase): VTJ83DRAFT_3019 (98123998).
- Enzyme N6-(dihydrolipoyl)lysine => Enzyme N6-(lipoyl)lysine. Enzyme N6-(dihydrolipoyl)lysine + NAD+ <=> Enzyme N6-(lipoyl)lysine + NADH + H+ (R07618, EC 1.8.1.4). Catalysed by dihydrolipoyl dehydrogenase: VTJ83DRAFT_2978 (98123951).
- L-Lysine <=> (3S)-3,6-Diaminohexanoate (R00461, EC 5.4.3.2). Catalysed by lysine 2,3-aminomutase: VTJ83DRAFT_1968 (98122829).
- L-Lysine => N6-(L-1,3-Dicarboxypropyl)-L-lysine. N6-(L-1,3-Dicarboxypropyl)-L-lysine + NAD+ + H2O <=> L-Lysine + 2-Oxoglutarate + NADH + H+ (R00715, EC 1.5.1.7). Catalysed by saccharopine dehydrogenase (NAD+, L-lysine forming): VTJ83DRAFT_2205 (98123094).
- N6-(L-1,3-Dicarboxypropyl)-L-lysine <=> L-2-Aminoadipate 6-semialdehyde. N6-(L-1,3-Dicarboxypropyl)-L-lysine + NADP+ + H2O <=> L-Glutamate + L-2-Aminoadipate 6-semialdehyde + NADPH + H+ (R02315, EC 1.5.1.10). Catalysed by saccharopine dehydrogenase (NADP+, L-glutamate forming): VTJ83DRAFT_5734 (98127011).
- L-Pipecolate => (S)-2,3,4,5-Tetrahydropyridine-2-carboxylate. L-Pipecolate + Oxygen <=> (S)-2,3,4,5-Tetrahydropyridine-2-carboxylate + Hydrogen peroxide (R02204, EC 1.5.3.7). Catalysed by sarcosine oxidase / L-pipecolate oxidase: VTJ83DRAFT_5470 (98126718).
- Protein lysine => Protein N6-methyl-L-lysine. Protein lysine + S-Adenosyl-L-methionine <=> Protein N6-methyl-L-lysine + S-Adenosyl-L-homocysteine (R03875, EC 2.1.1.354, 2.1.1.355, 2.1.1.359, 2.1.1.360). Catalysed by [histone H3]-lysine4 N-trimethyltransferase ASH1L: VTJ83DRAFT_1579 (98122397); [histone H3]-lysine9 N-trimethyltransferase SUV39H: VTJ83DRAFT_4361 (98125486); [histone H3]-lysine4 N-trimethyltransferase SETD1: VTJ83DRAFT_1882 (98122734); [histone H3]-lysine79 N-trimethyltransferase: VTJ83DRAFT_866 (98129200); [histone H3]-lysine36 N-trimethyltransferase: VTJ83DRAFT_2499 (98123419).
- Protein N6-methyl-L-lysine => Protein N6,N6-dimethyl-L-lysine. S-Adenosyl-L-methionine + Protein N6-methyl-L-lysine <=> S-Adenosyl-L-homocysteine + Protein N6,N6-dimethyl-L-lysine (R04866, EC 2.1.1.354, 2.1.1.355, 2.1.1.359, 2.1.1.360, 2.1.1.362). Catalysed by [histone H3]-lysine4 N-trimethyltransferase ASH1L: VTJ83DRAFT_1579; [histone H3]-lysine9 N-trimethyltransferase SUV39H: VTJ83DRAFT_4361; [histone H3]-lysine4 N-trimethyltransferase SETD1: VTJ83DRAFT_1882; [histone H3]-lysine79 N-trimethyltransferase: VTJ83DRAFT_866; [histone H4]-N-methyl-L-lysine20 N-methyltransferase: VTJ83DRAFT_2712 (98123657); [histone H3]-lysine36 N-trimethyltransferase: VTJ83DRAFT_2499.
- Protein N6,N6-dimethyl-L-lysine => Protein N6,N6,N6-trimethyl-L-lysine. S-Adenosyl-L-methionine + Protein N6,N6-dimethyl-L-lysine <=> S-Adenosyl-L-homocysteine + Protein N6,N6,N6-trimethyl-L-lysine (R04867, EC 2.1.1.354, 2.1.1.355, 2.1.1.359, 2.1.1.360). Catalysed by [histone H3]-lysine4 N-trimethyltransferase ASH1L: VTJ83DRAFT_1579; [histone H3]-lysine9 N-trimethyltransferase SUV39H: VTJ83DRAFT_4361; [histone H3]-lysine4 N-trimethyltransferase SETD1: VTJ83DRAFT_1882; [histone H3]-lysine79 N-trimethyltransferase: VTJ83DRAFT_866; [histone H3]-lysine36 N-trimethyltransferase: VTJ83DRAFT_2499.
- N6,N6,N6-Trimethyl-L-lysine => (3S)-3-Hydroxy-N6,N6,N6-trimethyl-L-lysine. N6,N6,N6-Trimethyl-L-lysine + 2-Oxoglutarate + Oxygen <=> (3S)-3-Hydroxy-N6,N6,N6-trimethyl-L-lysine + Succinate + CO2 (R03451, EC 1.14.11.8). Catalysed by trimethyllysine dioxygenase: VTJ83DRAFT_3427 (98124448).
- 4-Trimethylammoniobutanal => 4-Trimethylammoniobutanoate. 4-Trimethylammoniobutanal + NAD+ + H2O <=> 4-Trimethylammoniobutanoate + NADH + H+ (R03283, EC 1.2.1.3). Catalysed by aldehyde dehydrogenase (NAD+): VTJ83DRAFT_1011 (98121768), VTJ83DRAFT_6328 (98127671), VTJ83DRAFT_6996 (98128412).
